Lipoprotein biosynthesis (N-acyl transfer) in Pandoraea horticolens

Class: Protein modification. Proteins placed by automatic annotation (unreviewed entries).

Member: apolipoprotein N-acyltransferase (EC 2.3.1.269). Genes: lnt (PHO31112_01825, A0A5E4U679)
  N-terminal S-1,2-diacyl-sn-glyceryl-L-cysteinyl-[lipoprotein] + a glycerophospholipid = N-acyl-S-1,2-diacyl-sn-glyceryl-L-cysteinyl-[lipoprotein] + a 2-acyl-sn-glycero-3-phospholipid + H(+) [RHEA:48228]
